Organism: Sorghum bicolor
Source: MapMan bin assignment (PLAZA 5.0)

Genes assigned to this bin (2):
- LOC8054433 (centrosomal protein of 152 kDa)
- LOC8079660 (uncharacterized LOC8079660)

MapMan bin: Cell cycle organisation > mitosis and meiosis > meiotic recombination > meiotic initiation > chromosome axis protein (ASY4)
Identifier: 13.3.5.1.6
Parent bin: Cell cycle organisation > mitosis and meiosis > meiotic recombination > meiotic initiation
